Organism: Edaphobacillus lindanitolerans. Proteins placed by automatic annotation (unreviewed entries).

Sub-pathway: 2-hydroxy-3-oxobutyl phosphate from D-ribulose 5-phosphate
Step 1 of 1: 3,4-dihydroxy-2-butanone-4-phosphate synthase (EC 4.1.99.12); GTP cyclohydrolase II (EC 3.5.4.25). Genes: ribBA (SAMN05428946_0024, A0A1U7PIA9)
  D-ribulose 5-phosphate = (2S)-2-hydroxy-3-oxobutyl phosphate + formate + H(+) [RHEA:18457]
  GTP + 4 H2O = 2,5-diamino-6-hydroxy-4-(5-phosphoribosylamino)-pyrimidine + formate + 2 phosphate + 3 H(+) [RHEA:23704]

Sub-pathway: 5-amino-6-(D-ribitylamino)uracil from GTP
Step 2 of 4: diaminohydroxyphosphoribosylaminopyrimidine deaminase (EC 3.5.4.26); 5-amino-6-(5-phosphoribosylamino)uracil reductase (EC 1.1.1.193). Genes: SAMN05428946_0026 (A0A1U7PKW2)
  2,5-diamino-6-hydroxy-4-(5-phosphoribosylamino)-pyrimidine + H2O + H(+) = 5-amino-6-(5-phospho-D-ribosylamino)uracil + NH4(+) [RHEA:21868]
  5-amino-6-(5-phospho-D-ribitylamino)uracil + NADP(+) = 5-amino-6-(5-phospho-D-ribosylamino)uracil + NADPH + H(+) [RHEA:17845]

Sub-pathway: riboflavin from 2-hydroxy-3-oxobutyl phosphate and 5-amino-6-(D-ribitylamino)uracil
Step 1 of 2: 6,7-dimethyl-8-ribityllumazine synthase (EC 2.5.1.78). Genes: ribH (SAMN05428946_0023, A0A1U7PL50)
  (2S)-2-hydroxy-3-oxobutyl phosphate + 5-amino-6-(D-ribitylamino)uracil = 6,7-dimethyl-8-(1-D-ribityl)lumazine + phosphate + 2 H2O + H(+) [RHEA:26152]

Pathway: riboflavin biosynthesis (cofactor biosynthesis) in Edaphobacillus lindanitolerans.
